Pyridoxal 5'-phosphate biosynthesis in Mycobacterium conspicuum

Class: Cofactor biosynthesis. Proteins placed by automatic annotation (unreviewed entries).

Member: pyridoxal 5'-phosphate synthase (glutamine hydrolyzing) (EC 4.3.3.6). Genes: pdxS (MCNS_20190, A0A1X1T8A2)
  aldehydo-D-ribose 5-phosphate + D-glyceraldehyde 3-phosphate + L-glutamine = pyridoxal 5'-phosphate + L-glutamate + phosphate + 3 H2O + H(+) [RHEA:31507]
Member: pyridoxal 5'-phosphate synthase (glutamine hydrolyzing) (EC 4.3.3.6); glutaminase (EC 3.5.1.2). Genes: pdxT (MCNS_20210, A0A1X1T874)
  aldehydo-D-ribose 5-phosphate + D-glyceraldehyde 3-phosphate + L-glutamine = pyridoxal 5'-phosphate + L-glutamate + phosphate + 3 H2O + H(+) [RHEA:31507]
  L-glutamine + H2O = L-glutamate + NH4(+) [RHEA:15889]
